# Nucleocytoplasmic transport - Schizosaccharomyces pombe (fission yeast)
KEGG pathway spo03013
Organism: Schizosaccharomyces pombe (fission yeast) (Eukaryotes > Fungi > Ascomycetes > Schizosaccharomycetes)
Projected from a reference pathway through KEGG orthologs, so not all of it need apply to this organism.
Class: Genetic Information Processing > Translation

The exchange of molecules between the nucleus and cytoplasm is mediated through nuclear pore complexes (NPCs) embedded in the nuclear envelope. The NPC is composed of highly conserved, distinct structural modules: the inner pore ring, the cytoplasmic and nuclear rings as well as the cytoplasmic filaments and the nuclear basket. Nuclear transport receptors (e.g. importins and exportins) mediate translocation of cargos through the NPC. Cargo proteins harbouring a nuclear export signal (NES) bind to exportins and Ran-GTP to form an export complex in the nucleoplasm. Nuclear export of bulk mRNA is provided by the non-karyopherin transport proteins TAP-p15 in a Ran-GTP-independent manner. Several EJC factors are known to function in mRNA export.

## Genes
* amo1 (2539911): nuclear rim protein Amo1 [K14321]
* gle1 (2540395): nucleoporin Gle1 [K18723]
* dbp5 (2539975): putative ATP-dependent RNA helicase Dbp5 [K18655; EC 5.6.2.7]
* rae1 (2539741): nucleoporin Rae1 [K14298]
* nup189 (2541547): nucleoporin Nup98 and Nup96 [K14297]
* rna1 (2541863): Ran GAP Rna1 [K14319]
* hus5 (2542196): small ubiquitin-like modifier-conjugating enzyme Hus5 [K10577]
* nup85 (2539829): nucleoporin Nup85 [K14304]
* sec13 (2540716): COPII-coated vesicle component Sec13 [K14004]
* nup107 (3361255): nucleoporin Nup107 [K14301]
* nup132 (2542378): nucleoporin Nup132 [K14300]
* seh1 (2541682): nucleoporin Seh1 [K14299]
* ely5 (2540543): nuclear pore protein Ely5 [K25129]
* nsp1 (2542668): nucleoporin Nsp1 [K14306]
* nup45 (2541890): nucleoporin Nup45 [K14307]
* nup186 (2538754): nucleoporin Nup186 [K14310]
* nup184 (2541770): nucleoporin Nup184 [K14311]
* nup155 (2543502): nucleoporin Nup155 [K14312]
* nup97 (2538861): nuclear pore complex component nup97 [K14309]
* cut11 (2542161): spindle pole body docking protein Cut11 [K14315]
* pom152 (2540429): nucleoporin Pom152 [K18725]
* pom34 (2543270): nucleoporin Pom34 [K18724]
* tts1 (2539923): tetra-spanning protein 1 [K20724]
* alm1 (2542883): medial ring protein Alm1 [K09291]
* nup211 (2538843): nucleoporin nup211 [K09291]
* nup61 (2539348): nucleoporin Nup61 [K18722]
* cut15 (2539426): karyopherin Cut15 [K15042]
* kap95 (2542496): karyopherin Kap95 [K14293]
* kap104 (2542046): karyopherin Kap104 [K18752]
* mtr10 (2539916): putative karyopherin Mtr10 [K15436]
* kap123 (2539863): karyopherin Kap123 [K20221]
* sal3 (2539387): karyopherin Sal3 [K20222]
* nmd5 (2539463): putative karyopherin [K20223]
* kap114 (2541885): karyopherin Kap14 [K20224]
* kap113 (2538800): karyopherin Kap113 [K25201]
* crm1 (3361487): importin family nuclear export receptor Crm1 [K14290]
* kap109 (2540419): karyopherin Kap109 [K18423]
* los1 (2541311): putative karyopherin exportin T Los1 [K14288]
* msn5 (2542592): putative karyopherin [K14289]
* spi1 (2540149): Ran GTPase Spi1 [K07936]
* tef101 (2539035): translation elongation factor EF-1 alpha Ef1a-a [K03231]
* tef102 (2541984): translation elongation factor EF-1 alpha Ef1a-b [K03231]
* tef103 (2539917): translation elongation factor EF-1 alpha Ef1a-c [K03231]
* cbc1 (2542556): putative nuclear cap-binding complex large subunit [K12882]
* cbc2 (2539791): putative nuclear cap-binding complex large subunit [K12883]
* nmd3 (2542319): putative export adaptor Nmd3 [K07562]
* rbm8 (2541998): putative RNA-binding protein [K12876]
* mnh1 (2540522): protein mago nashi [K12877]
* fal1 (2541602): putative ATP-dependent RNA helicase [K13025; EC 5.6.2.7]
* sap18 (2539066): putative SAP128 family histone deacetylase complex subunit [K14324]
* rns1 (2539695): putative RNA-binding protein [K14325]
* mlo3 (2540565): RNA-binding protein Mlo3 [K12881]
* tho4 (2540184): putative THO complex subunit [K12881]
* upf1 (2542327): ATP-dependent RNA helicase Upf1 [K14326; EC 5.6.2.5, 5.6.2.3]
* upf2 (2542147): nonsense-mediated decay protein Upf2 [K14327]
* upf3 (2542908): protein upf3 [K14328]
* mex67 (2540727): nucleoporin Mex67 [K14284]
* nxt1 (2543644): mRNA export receptor Nxt1 [K14285]
* uap56 (2542433): ATP-dependent RNA helicase Uap56 [K12812; EC 5.6.2.7]
* pwi1 (2539459): putative splicing coactivator SRRM1 [K13171]
* mni1 (2540798): protein mni1 [K14294]
* tho1 (2539396): putative THO complex subunit [K12878]
* tho2 (3361454): putative THO complex subunit Tho2 [K12879]
* tho3 (2539362): putative TREX complex subunit Tex1 [K12880]
